Glycolate biosynthesis in Lautropia mirabilis ATCC 51599

Class: Organic acid metabolism. Proteins placed by automatic annotation (unreviewed entries).

Sub-pathway: glycolate from 2-phosphoglycolate
Step 1 of 1: phosphoglycolate phosphatase (EC 3.1.3.18). Genes: gph (HMPREF0551_2650, E7S0T9)
  2-phosphoglycolate + H2O = glycolate + phosphate [RHEA:14369]
